ADP-L-glycero-beta-D-manno-heptose biosynthesis in Paraburkholderia susongensis

Class: Nucleotide-sugar biosynthesis. Proteins placed by automatic annotation (unreviewed entries).

Sub-pathway: ADP-L-glycero-beta-D-manno-heptose from D-glycero-beta-D-manno-heptose 7-phosphate
Step 4 of 4: ADP-glyceromanno-heptose 6-epimerase (EC 5.1.3.20). Genes: hldD (SAMN06265784_101859, A0A1X7IMB2)
  ADP-D-glycero-beta-D-manno-heptose = ADP-L-glycero-beta-D-manno-heptose [RHEA:17577]
